MapMan bin: Lipid metabolism > lipid degradation > fatty acid degradation > auxiliary degradation activities > dienoyl-CoA isomerase
Species: Glycine max
Database: MapMan bin assignment (PLAZA 5.0)
Identifier: 5.7.3.5.2
Parent bin: Lipid metabolism > lipid degradation > fatty acid degradation > auxiliary degradation activities

Genes assigned to this bin (1):
- LOC100804855 (delta(3,5)-Delta(2,4)-dienoyl-CoA isomerase, mitochondrial-like)
